# Biosynthesis of enediyne antibiotics - Saccharothrix syringae
KEGG pathway ssyi01059
Organism: Saccharothrix syringae (Prokaryotes > Bacteria > Actinomycetota > Saccharothrix)
The steps and any description are KEGG's general ones. This genome's genes are matched to them by orthology.
Class: Metabolism > Metabolism of terpenoids and polyketides

Enediyne natural products are potent antitumor antibiotics produced by a variety of Actinomycetes. Enediyne has a unique structure consisting of three building blocks: aromatic, sugar and enediyne core. The enediyne core contains two acetylenic groups conjugated to a double bond in a 9- or 10-membered ring, and it is synthesized by an iterative type I polyketide synthase and other tailoring proteins. The 10-membered enediyne such as calicheamicin also contains an allylic trisulfide group, which acts as a trigger for diradical formation. This diagram shows the biosynthesis of C-1027, maduropeptin, neocarzinostatin, kedarcidin and calicheamicin. Some aromatic moieties are synthesized via iterative type I polyketide synthases, and others are derived from chorismate and aromatic amino acids such as tyrosine and azatyrosine. Finally, the aromatic and sugar building blocks are attached to the enediyne core by acyltransferases, condensation enzymes and glucosyltransferases.

Neocarzinostatin naphthoate moiety biosynthesis, malonyl-CoA => 2-hydroxy-5-methyl-1-naphthoate => 2-hydroxy-7-methoxy-5-methyl-1-naphthoyl-CoA (module M00830, partly present):
1) Malonyl-CoA => 2-Hydroxy-5-methyl-1-naphthoate. Reaction R11125. No gene is listed for this step.
2) 2-Hydroxy-5-methyl-1-naphthoate => 2,7-Dihydroxy-5-methyl-1-naphthoate. 2-Hydroxy-5-methyl-1-naphthoate + 2 Reduced ferredoxin + 2 H+ + Oxygen <=> 2,7-Dihydroxy-5-methyl-1-naphthoate + 2 Oxidized ferredoxin + H2O (R10796, EC 1.14.15.31). Catalysed by 2-hydroxy-5-methyl-1-naphthoate 7-hydroxylase: EKG83_16920, EKG83_22955, EKG83_30320.
3) 2,7-Dihydroxy-5-methyl-1-naphthoate => 2-Hydroxy-7-methoxy-5-methyl-1-naphthoate. S-Adenosyl-L-methionine + 2,7-Dihydroxy-5-methyl-1-naphthoate <=> S-Adenosyl-L-homocysteine + 2-Hydroxy-7-methoxy-5-methyl-1-naphthoate (R10963, EC 2.1.1.303). Catalysed by 2,7-dihydroxy-5-methyl-1-naphthoate 7-O-methyltransferase: EKG83_21075, EKG83_31050.
4) 2-Hydroxy-7-methoxy-5-methyl-1-naphthoate => 2-Hydroxy-7-methoxy-5-methyl-1-naphthoyl-CoA. Reaction R10771. No gene is listed for this step.

Further reactions:
* (S)-beta-Tyrosyl-[pcp] => (S)-3-Chloro-beta-tyrosyl-[pcp]. (S)-beta-Tyrosyl-[pcp] + FADH2 + Cl- + Oxygen + H+ <=> (S)-3-Chloro-beta-tyrosyl-[pcp] + FAD + 2 H2O (R11368, EC 1.14.19.-). Catalysed by flavin reductase: EKG83_25685, EKG83_27910, EKG83_27995, EKG83_29620.
* (R)-2-Aza-beta-tyrosyl-[pcp] => (R)-2-Aza-3-chloro-beta-tyrosyl-[pcp]. (R)-2-Aza-beta-tyrosyl-[pcp] + FADH2 + Cl- + Oxygen + H+ <=> (R)-2-Aza-3-chloro-beta-tyrosyl-[pcp] + FAD + 2 H2O (R11393, EC 1.14.19.-). Catalysed by flavin reductase: EKG83_25685, EKG83_27910, EKG83_27995, EKG83_29620.
* Malonyl-CoA => 3-Hydroxyhexadeca-4,6,8,10,12,14-hexaenoyl-[acp]. 8 Malonyl-CoA + 7 NADPH + 7 H+ + Acyl-carrier protein <=> 3-Hydroxyhexadeca-4,6,8,10,12,14-hexaenoyl-[acp] + 8 CoA + 8 CO2 + 6 H2O + 7 NADP+ (R11435). Catalysed by enediyne polyketide synthase: EKG83_13185, EKG83_27920.
* 3-Hydroxyhexadeca-4,6,8,10,12,14-hexaenoyl-[acp] => 1,3,5,7,9,11,13-Pentadecaheptaene. 3-Hydroxyhexadeca-4,6,8,10,12,14-hexaenoyl-[acp] <=> 1,3,5,7,9,11,13-Pentadecaheptaene + CO2 + Acyl-carrier protein (R11436). Catalysed by enediyne core biosynthesis thioesterase: EKG83_13190, EKG83_27915.
* D-Mannose 1-phosphate <=> NDP-D-mannose (R11429). Catalysed by NDP-mannose synthase: EKG83_13435, EKG83_24945.
* NDP-2-amino-4-oxo-2,6-dideoxy-D-galactose <=> NDP-2-amino-2,6-dideoxy-D-galactose (R11433). Catalysed by NDP-hexose 4-ketoreductase: EKG83_13440, EKG83_24950.

Other genes on the map:
* EKG83_12300: epoxide hydrolase [K21159]
* EKG83_15635: epoxide hydrolase [K21159]
* EKG83_21925: epoxide hydrolase [K21159]
* EKG83_13170: DUF1702 family protein [K21161]
* EKG83_27960: DUF1702 family protein [K21161]
* EKG83_13105: CRTAC1 family protein [K21162]
* EKG83_13165: CRTAC1 family protein [K21162]
* EKG83_13175: VCBS repeat-containing protein [K21162]
* EKG83_28010: CRTAC1 family protein [K21162]
* EKG83_28035: CRTAC1 family protein [K21162]
* EKG83_28005: enediyne biosynthesis protein [K21163]
* EKG83_28040: enediyne biosynthesis protein [K21163]
* EKG83_27965: cytochrome P450 [K21164]

Compounds on the reference map, across all species:
L-Tyrosine; Malonyl-CoA; Chorismate; D-Mannose 1-phosphate; 6-Methylsalicylate; C-1027 Chromophore; Aromatized C-1027 chromophore; dTDP-4-dimethylamino-4,6-dideoxy-5-C-methyl-D-allose; 3,4-Dihydro-7-methoxy-2-methylene-3-oxo-2H-1,4-benzoxazine-5-carbonyl-CoA; (S)-3-Chloro-4,5-dihydroxy-beta-phenylalanyl-[pcp]; 3,4-Dihydro-7-methoxy-2-methylene-3-oxo-2H-1,4-benzoxazine-5-carboxylic acid; Calicheamicin gamma(1)I; Neocarzinostatin chromophore; 2-Amino-2-deoxyisochorismate; 3-(1-Carboxyvinyloxy)anthranilate; (S)-3-Chloro-beta-tyrosyl-[pcp]; 2-Hydroxy-7-methoxy-5-methyl-1-naphthoate; 2-Hydroxy-7-methoxy-5-methyl-1-naphthoyl-CoA; 2-Hydroxy-5-methyl-1-naphthoate; 2,7-Dihydroxy-5-methyl-1-naphthoate; Maduropeptin chromophore; Kedarcidin chromophore; 3,4-Dihydro-2-methylene-3-oxo-2H-1,4-benzoxazine-5-carboxylate; 3,4-Dihydro-7-hydroxy-2-methylene-3-oxo-2H-1,4-benzoxazine-5-carboxylate; (S)-beta-Tyrosine; (S)-beta-Tyrosyl-[pcp]; 3-(4-Hydroxyphenyl)-3-oxopropanoyl-[pcp]; 6-Methylsalicylyl-CoA; 3,6-Dimethylsalicylyl-CoA; NDP-D-mannose; NDP-4-oxo-6-deoxy-D-mannose; NDP-2,6-dideoxy-D-glycero-hex-2-enos-4-ulose; NDP-2-amino-4-oxo-2,6-dideoxy-D-galactose; NDP-2-amino-2,6-dideoxy-D-galactose; NDP-2-methylamino-2,6-dideoxy-D-galactose; 3,6,8-Trihydroxy-2-naphthoate; 3,6,7,8-Tetrahydroxy-2-naphthoate; 3-Hydroxy-6,7,8-trimethoxy-2-naphthoate; 3-Hydroxy-7,8-dimethoxy-6-isopropoxy-2-naphthoate; 3-Hydroxy-7,8-dimethoxy-6-isopropoxy-2-naphthoyl-CoA; Azatyrosine; (R)-2-Aza-beta-tyrosine; (R)-2-Aza-beta-tyrosyl-[pcp]; (R)-2-Aza-3-chloro-beta-tyrosyl-[pcp]; Calicheamicinone; Calicheamicin T0; 4-Deoxy-4-thio-alpha-D-digitoxosyl-calicheamicin T0; Calicheamicin PsAg; Calicheamicin alpha1(I); Calicheamicin alpha3(I); Orsellinate-[acp]; 2-Methoxyorsellinate-[acp]; 5-Iodo-2-methoxyorsellinate-[acp]; 3-Hydroxy-5-iodo-2-methoxyorsellinate-[acp]; 5-Iodo-2,3-dimethoxyorsellinate-[acp]; dTDP-4-hydroxyamino-4,6-dideoxy-alpha-D-glucose; dTDP-4-deoxy-4-thio-alpha-D-digitoxose; dTDP-3-O-methyl-beta-L-rhamnose; dTDP-4-ethylamino-3-O-methyl-2,4-dideoxy-L-threo-pentopyranose; 3-Hydroxyhexadeca-4,6,8,10,12,14-hexaenoyl-[acp]; 1,3,5,7,9,11,13-Pentadecaheptaene; 3-(2-Chloro-3-hydroxy-4-methoxyphenyl)-3-hydroxypropanoyl-[pcp]; dTDP-madurosamine

Related pathways:
* Phenylalanine, tyrosine and tryptophan biosynthesis; Polyketide sugar unit biosynthesis; Pyruvate metabolism
